Acetyl-CoA biosynthesis in Bombilactobacillus mellis

Class: Metabolic intermediate biosynthesis. Proteins placed by automatic annotation (unreviewed entries).

Sub-pathway: acetyl-CoA from acetate
Step 1 of 2: acetate kinase (EC 2.7.2.1). Genes: ackA (JG29_15750, A0A0F4KQE5), ackA (JG29_11160, A0A0F4KRN2)
  acetate + ATP = acetyl phosphate + ADP [RHEA:11352]
